5-methoxycarbonylmethyl-2-thiouridine-tRNA biosynthesis in Callaeas wilsoni

Class: tRNA modification. Proteins placed by automatic annotation (unreviewed entries).

Other members. Genes: Elp4 (CALWIL_R11758, A0A7L4KJ08), Elp1 (CALWIL_R12143, A0A7L4KWY8), Elp6 (CALWIL_R05424, A0A7L4KYZ2), Elp2 (CALWIL_R01080, A0A7L4L371), Urm1 (CALWIL_R10581, A0A7L4L6N1)
